Organism: Mus musculus (translated from human by orthology)
Evidence: text mining, prediction, high-throughput screens or automatic expansion of pathway diagrams; not curated as such by hand

Text-mined or predicted regulation:
1. Transcription factors without a cited paper, each regulates transcription of [this gene product]: E2f1, E2f2 [RegNetwork, TRED, DoRothEA confidence D]; Ets1, Fos, Tfap2c [PAZAR, DoRothEA confidence D]

Target: Ssr4
Identifier: Q9D8L3